RNA biosynthesis > transcriptional regulation > AP2/ERF  transcription factor superfamily > transcription factor (APD1)
Oryza brachyantha, MapMan bin assignment (PLAZA 5.0)

Identifier: 15.5.7.4
Parent bin: RNA biosynthesis > transcriptional regulation > AP2/ERF  transcription factor superfamily

Genes assigned to this bin (1):
- LOC102713441 (ethylene-responsive transcription factor-like protein At4g13040)
